GDP-L-fucose biosynthesis via de novo pathway in Oriolus oriolus

Class: Nucleotide-sugar biosynthesis. Proteins placed by automatic annotation (unreviewed entries).

Sub-pathway: GDP-L-fucose from GDP-alpha-D-mannose
Step 1 of 2: GDP-mannose 4,6-dehydratase (EC 4.2.1.47). Genes: Gmds (ORIORI_R06578, A0A7L1PIX3)
  GDP-alpha-D-mannose = GDP-4-dehydro-alpha-D-rhamnose + H2O [RHEA:23820]
Step 2 of 2: GDP-L-fucose synthase (EC 1.1.1.271). Genes: Tsta3 (ORIORI_R09885, A0A7L1Q2J7)
  GDP-beta-L-fucose + NADP(+) = GDP-4-dehydro-alpha-D-rhamnose + NADPH + H(+) [RHEA:18885]
